Phosphatidylinositol phosphate biosynthesis in Bifidobacterium minimum

Class: Phospholipid metabolism. Proteins placed by automatic annotation (unreviewed entries).

Member. Genes: BMIN_0540 (A0A087BNP2)
  a CDP-1,2-diacyl-sn-glycerol + 1D-myo-inositol 3-phosphate = a 1,2-diacyl-sn-glycero-3-phospho-(1D-myo-inositol-3-phosphate) + CMP + H(+) [RHEA:60504]
  1,2-di-(9Z-octadecenoyl)-sn-glycero-3-cytidine-5'-diphosphate + 1D-myo-inositol 3-phosphate = 1,2-di-(9Z-octadecenoyl)-sn-glycero-3-phospho-(1D-myo-inositol-3-phosphate) + CMP + H(+) [RHEA:61216]
